DNA replication in Gossypium trilobum

Class: Genetic information processing. Proteins placed by automatic annotation (unreviewed entries).

Member: ribonucleoside-diphosphate reductase (EC 1.17.4.1). Genes: Gotri_022625 (A0A7J9DGK2), Gotri_023799 (A0A7J9DK26)
  a 2'-deoxyribonucleoside 5'-diphosphate + [thioredoxin]-disulfide + H2O = a ribonucleoside 5'-diphosphate + [thioredoxin]-dithiol [RHEA:23252]
